Molybdopterin biosynthesis in Niallia circulans FDAARGOS 783

Genome GCF_013267435.1 (Bacilli); 9 of 12 orthologous groups present.

- ModA, ABC-type molybdate transport system, periplasmic component (COG0725): FOC77_RS02250 (WP_061801196.1, 263 aa)
- ModB, ABC-type molybdate transport system, permease component (COG4149): FOC77_RS02245 (WP_061801195.1, 226 aa)
- MoaA, GTP 3',8-cyclase MoaA (COG2896; EC 4.1.99.22): FOC77_RS07515 (WP_061797479.1, 333 aa)
- MoaC, Molybdenum cofactor biosynthesis enzyme MoaC (COG0315; EC 4.6.1.17): FOC77_RS02935 (WP_047943326.1, 161 aa)
- MoaE, Molybdopterin synthase catalytic subunit MoaE (COG0314; EC 2.8.1.12): FOC77_RS24420 (WP_061796909.1, 153 aa)
- MoaD, Molybdopterin synthase sulfur carrier subunit MoaD (COG1977; EC 2.8.1.12): FOC77_RS24415 (WP_047940801.1, 77 aa)
- ThiF, Molybdopterin biosynthesis adenylyltransferase (COG0476; EC 2.7.7.80): FOC77_RS00685 (WP_047944851.1, 335 aa), FOC77_RS24410 (WP_061796908.1, 340 aa)
- MoeA, Molybdopterin Mo-transferase (COG0303; EC 2.10.1.1): FOC77_RS07520 (WP_047942496.1, 421 aa)
- MoaB, Molybdopterin adenylyltransferase MoaB/MogA (COG0521; EC 2.7.7.75): FOC77_RS19020 (WP_047941847.1, 168 aa)
Not found in this genome: ModC (COG4148), MobA (COG0746), MobB (COG1763)
